MapMan bin: Amino acid metabolism > biosynthesis > aspartate family > asparagine > omega-amidase
Species: Trochodendron aralioides
Database: MapMan bin assignment (PLAZA 5.0)
Identifier: 4.1.2.1.4
Parent bin: Amino acid metabolism > biosynthesis > aspartate family > asparagine

Genes assigned to this bin (4):
TAR383G0339 TAR624G1095 TAR633G0053 TAR636G0342
